L-homocysteine biosynthesis in Paenactinomyces guangxiensis

Class: Amino-acid biosynthesis. Proteins placed by automatic annotation (unreviewed entries).

Sub-pathway: L-homocysteine from S-adenosyl-L-homocysteine
Step 1 of 1: adenosylhomocysteinase (EC 3.13.2.1). Genes: ahcY (H1191_08060, A0A7W1WQP8)
  S-adenosyl-L-homocysteine + H2O = L-homocysteine + adenosine [RHEA:21708]
